Organism: Manihot esculenta
Source: PlantRegMap
Method: promoter scan with the factor's binding motif, no further support

Genes with the motif in their promoter (309):
Manes.01G001000, Manes.01G022100, Manes.01G059500, Manes.01G085000, Manes.01G086800, Manes.01G103200, Manes.01G147200, Manes.01G162700, Manes.01G163200, Manes.01G169900, Manes.01G170600, Manes.01G170800, Manes.01G171100, Manes.01G180300, Manes.01G194300, Manes.01G194500, Manes.01G204600, Manes.01G204900, Manes.01G206100, Manes.01G215400, Manes.01G251100, Manes.01G259800, Manes.01G263600, Manes.02G018500, Manes.02G021400,
Manes.02G022500, Manes.02G029900, Manes.02G081300, Manes.02G083500, Manes.02G102900, Manes.02G104900, Manes.02G108300, Manes.02G120300, Manes.02G127200, Manes.02G139200, Manes.02G154700, Manes.02G161800, Manes.02G164200, Manes.02G169900, Manes.02G175000, Manes.02G180600, Manes.03G002700, Manes.03G012000, Manes.03G028300, Manes.03G031400, Manes.03G036500, Manes.03G074900, Manes.03G106800, Manes.03G109100, Manes.03G110900,
Manes.03G114800, Manes.03G122100, Manes.03G143500, Manes.03G176600, Manes.04G006800, Manes.04G011500, Manes.04G011600, Manes.04G016000, Manes.04G053100, Manes.04G053400, Manes.04G075800, Manes.04G109100, Manes.04G117000, Manes.04G123200, Manes.04G134100, Manes.04G147600, Manes.04G154000, Manes.05G006700, Manes.05G009900, Manes.05G015400, Manes.05G024700, Manes.05G031000, Manes.05G033200, Manes.05G034800, Manes.05G056900,
Manes.05G066400, Manes.05G067500, Manes.05G072300, Manes.05G074700, Manes.05G077300, Manes.05G110400, Manes.05G113300, Manes.05G123900, Manes.05G135900, Manes.05G136500, Manes.05G160800, Manes.05G169100, Manes.05G169900, Manes.05G188400, Manes.05G188500, Manes.05G188900, Manes.05G189500, Manes.05G197800, Manes.06G029400, Manes.06G072700, Manes.06G087300, Manes.06G090800, Manes.06G091500, Manes.06G102500, Manes.06G110100,
Manes.06G128900, Manes.06G131000, Manes.06G150500, Manes.06G153700, Manes.06G162800, Manes.06G162900, Manes.06G165400, Manes.06G166200, Manes.06G175300, Manes.06G175500, Manes.07G035500, Manes.07G037400, Manes.07G039600, Manes.07G043300, Manes.07G049000, Manes.07G050600, Manes.07G056300, Manes.07G089300, Manes.07G143300, Manes.08G010800, Manes.08G015700, Manes.08G016100, Manes.08G019400, Manes.08G020000, Manes.08G032200,
Manes.08G040700, Manes.08G041800, Manes.08G049400, Manes.08G065200, Manes.08G081800, Manes.08G095000, Manes.08G105700, Manes.08G127400, Manes.08G134100, Manes.08G136900, Manes.08G139200, Manes.08G142800, Manes.08G158700, Manes.08G165000, Manes.09G018900, Manes.09G020000, Manes.09G020100, Manes.09G020200, Manes.09G029200, Manes.09G039800, Manes.09G047300, Manes.09G069600, Manes.09G073800, Manes.09G075100, Manes.09G083100,
Manes.09G088400, Manes.09G119400, Manes.09G133700, Manes.09G136000, Manes.09G149000, Manes.09G151400, Manes.09G153600, Manes.09G171300, Manes.09G172600, Manes.09G179200, Manes.09G180900, Manes.09G187100, Manes.10G001300, Manes.10G011200, Manes.10G025900, Manes.10G026400, Manes.10G053900, Manes.10G055000, Manes.10G070100, Manes.10G080400, Manes.10G087200, Manes.10G091200, Manes.10G103700, Manes.10G133900, Manes.11G014800,
Manes.11G050100, Manes.11G051400, Manes.11G058000, Manes.11G062100, Manes.11G062400, Manes.11G065100, Manes.11G077000, Manes.11G081000, Manes.11G088300, Manes.11G088400, Manes.11G088500, Manes.11G088600, Manes.11G088700, Manes.11G090300, Manes.11G091900, Manes.11G095100, Manes.11G142600, Manes.12G009600, Manes.12G025800, Manes.12G026900, Manes.12G037700, Manes.12G040800, Manes.12G072000, Manes.12G073200, Manes.12G081900,
Manes.12G099100, Manes.12G103700, Manes.12G120400, Manes.12G120500, Manes.12G122500, Manes.12G128400, Manes.12G138900, Manes.12G140400, Manes.12G140800, Manes.12G153600, Manes.13G007000, Manes.13G010500, Manes.13G028800, Manes.13G037000, Manes.13G066500, Manes.13G070800, Manes.13G077000, Manes.13G078700, Manes.13G094200, Manes.13G100400, Manes.13G101500, Manes.13G104600, Manes.13G111900, Manes.13G114300, Manes.13G116500,
Manes.13G124000, Manes.13G141200, Manes.13G150400, Manes.14G016200, Manes.14G034400, Manes.14G052000, Manes.14G070700, Manes.14G081500, Manes.14G083000, Manes.14G107500, Manes.14G111600, Manes.14G123800, Manes.14G125300, Manes.14G135100, Manes.14G135300, Manes.14G139500, Manes.14G146800, Manes.14G152600, Manes.15G001000, Manes.15G044000, Manes.15G059900, Manes.15G068900, Manes.15G072100, Manes.15G118600, Manes.15G135000,
Manes.15G155400, Manes.15G160700, Manes.15G173900, Manes.15G175700, Manes.16G002500, Manes.16G029200, Manes.16G031200, Manes.16G037100, Manes.16G066200, Manes.16G077900, Manes.16G079200, Manes.16G084800, Manes.16G094000, Manes.16G094500, Manes.16G110300, Manes.16G118100, Manes.16G119900, Manes.17G005900, Manes.17G014600, Manes.17G027100, Manes.17G035400, Manes.17G038900, Manes.17G048200, Manes.17G050900, Manes.17G061800,
Manes.17G073900, Manes.17G088500, Manes.17G096000, Manes.17G115900, Manes.18G001800, Manes.18G015500, Manes.18G029300, Manes.18G034200, Manes.18G036100, Manes.18G042900, Manes.18G047900, Manes.18G057300, Manes.18G068000, Manes.18G091200, Manes.18G091400, Manes.18G093300, Manes.18G123300, Manes.18G124800, Manes.18G143500, Manes.S011900, Manes.S028300, Manes.S044600, Manes.S050100, Manes.S053000, Manes.S054700,
Manes.S057000, Manes.S064500, Manes.S076100, Manes.S078700, Manes.S089600, Manes.S090100, Manes.S092400, Manes.S093400, Manes.S105700

Regulon: Manes.13G144400 targets
